One subsystem of EMBL GEMs Loktanella cinnabarina LL 001, a genome-scale metabolic model of Loktanella cinnabarina LL 001: 5 reactions and 9 genes.
The model file names no subsystems; reactions are grouped by the subsystem or pathway that their identifiers have in BiGG, VMH, KEGG or MetaCyc, so a group may be only a fragment of its pathway.

reaction | equation | compartment | EC | gene rule | PMID
Alanine racemase | L-Alanine ⇌ D-Alanine | cytosol | 5.1.1.1 | WP_021695520.1 | -
D-Amino acid dehydrogenase | D-Alanine + FAD + H2O → FADH2 + Ammonium + Pyruvate | cytosol | 1.4.99.1 | WP_021694986.1 | -
L-asparaginase | L-Asparagine + H2O → L-Aspartate + Ammonium | cytosol | 3.5.1.38 | WP_021694709.1 or WP_021694776.1 | -
L-aspartate oxidase | L-Aspartate + H2O + O2 → Hydrogen peroxide + Ammonium + Oxaloacetate | cytosol | 1.4.3.2 | WP_045319602.1 | -
Aspartate transaminase | 2-Oxoglutarate + L-Aspartate ⇌ L-Glutamate + Oxaloacetate | cytosol | 2.6.1.1 | WP_021693520.1 or WP_021694288.1 or WP_045319509.1 or WP_045319750.1 | -

Genes: WP_021695520.1, WP_021694709.1, WP_021694776.1, WP_045319602.1, WP_021693520.1, WP_021694288.1, WP_045319509.1, WP_045319750.1, WP_021694986.1

Subsystem: Alanine and Aspartate Metabolism